Oxidative phosphorylation in Streptomyces dangxiongensis

Class: Energy metabolism. Proteins placed by automatic annotation (unreviewed entries).

Member: cytochrome-c oxidase (EC 7.1.1.9). Genes: ctaD (D9753_25935, A0A3G2JH57), ctaD (D9753_28005, A0A3G2JKF8), ctaD (D9753_16950, A0A3G2JL80)
  4 Fe(II)-[cytochrome c] + O2 + 8 H(+)(in) = 4 Fe(III)-[cytochrome c] + 2 H2O + 4 H(+)(out) [RHEA:11436]
